Nitrotoluene degradation in Enteroscipio rubneri (metagenomic species pangenome msp_0638)
Subsystem of Gut microbiome atlas model msp_0638, a genome-scale metabolic model of Enteroscipio rubneri (metagenomic species pangenome msp_0638). It holds 3 reactions.
The model file names no subsystems; reactions are grouped by the subsystem or pathway that their identifiers have in BiGG, VMH, KEGG or MetaCyc, so a group may be only a fragment of its pathway.

reaction | equation | compartment | EC | gene rule | PMID
rxn07804 | 2 NADPH + 2 H+ + Trinitrotoluene -> H2O + 2 NADP + 4-Hydroxylamino-2,6-dinitrotoluene | cytosol | 1.-.-.- | - | -
rxn07807 | 2 NADH + 2 H+ + Trinitrotoluene -> H2O + 2 NAD + 4-Hydroxylamino-2,6-dinitrotoluene | cytosol | 1.-.-.- | - | -
rxn07832 | 2 NADH + 2 H+ + Trinitrotoluene <-> H2O + 2 NAD + 2-Hydroxylamino-4,6-dinitrotoluene | cytosol | 1.-.-.- | - | -